# Tryptophan metabolism - Streptomyces calvus
KEGG pathway sast00380
Organism: Streptomyces calvus (Prokaryotes > Bacteria > Actinomycetota > Streptomyces)
The steps and any description are KEGG's general ones. This genome's genes are matched to them by orthology.
Class: Metabolism > Amino acid metabolism

Reactions
- L-Tryptophan => L-Formylkynurenine. L-Tryptophan + Oxygen <=> L-Formylkynurenine (R00678, EC 1.13.11.11). Catalysed by tryptophan 2,3-dioxygenase: CD934_16245, CD934_28980.
- 3-Hydroxy-L-kynurenine => 3-Hydroxyanthranilate. 3-Hydroxy-L-kynurenine + H2O <=> 3-Hydroxyanthranilate + L-Alanine (R02668, EC 3.7.1.3). Catalysed by kynureninase: kynU (CD934_16250), CD934_28990.
- 3-Hydroxyanthranilate => Cinnavalininate. 2 3-Hydroxyanthranilate + 4 Oxygen <=> Cinnavalininate + 2 Superoxide + 2 Hydrogen peroxide + 2 H+ (R02670, EC 1.11.1.21, 1.11.1.6). Catalysed by catalase: CD934_01805, CD934_05470, CD934_10850, CD934_32570; catalase-peroxidase: katG (CD934_01350).
- Indole-3-acetaldehyde => Indole-3-acetate. Indole-3-acetaldehyde + NAD+ + H2O <=> Indole-3-acetate + NADH + H+ (R02678, EC 1.2.1.3). Catalysed by aldehyde dehydrogenase (NAD+): CD934_12175, CD934_16800, CD934_27150.
- (Indol-3-yl)acetamide => Indole-3-acetate. (Indol-3-yl)acetamide + H2O <=> Indole-3-acetate + Ammonia (R03096, EC 3.5.1.4). Catalysed by amidase: CD934_07440, CD934_18220.
- L-Formylkynurenine => Formylanthranilate. L-Formylkynurenine + H2O <=> Formylanthranilate + L-Alanine (R03936, EC 3.7.1.3). Catalysed by kynureninase: kynU, CD934_28990.
- L-Kynurenine => Anthranilate. L-Kynurenine + H2O <=> Anthranilate + L-Alanine (R00987, EC 3.7.1.3). Catalysed by kynureninase: kynU, CD934_28990.
- 3-Hydroxykynurenamine => 4,8-Dihydroxyquinoline. 3-Hydroxykynurenamine + Oxygen <=> 4,8-Dihydroxyquinoline + Ammonia + Hydrogen peroxide (R04907, EC 1.4.3.4). Catalysed by monoamine oxidase: CD934_15855.
- 2-Oxoadipate => Glutaryl-CoA. 2-Oxoadipate + CoA + NAD+ <=> Glutaryl-CoA + CO2 + NADH + H+ (R01933, EC 1.2.1.-). Catalysed by dihydrolipoyl dehydrogenase: lpdA (CD934_24595).
- Glutaryl-CoA => Crotonoyl-CoA. Glutaryl-CoA + Electron-transferring flavoprotein <=> Crotonoyl-CoA + Reduced electron-transferring flavoprotein + CO2 (R02488, EC 1.3.8.6). Catalysed by glutaryl-CoA dehydrogenase: CD934_26985.
- Crotonoyl-CoA => (S)-3-Hydroxybutanoyl-CoA. (S)-3-Hydroxybutanoyl-CoA <=> Crotonoyl-CoA + H2O (R03026, EC 4.2.1.17). Catalysed by enoyl-CoA hydratase: CD934_09765; 3-hydroxyacyl-CoA dehydrogenase / enoyl-CoA hydratase / 3-hydroxybutyryl-CoA epimerase: CD934_03405.
- (S)-3-Hydroxybutanoyl-CoA => Acetoacetyl-CoA. (S)-3-Hydroxybutanoyl-CoA + NAD+ <=> Acetoacetyl-CoA + NADH + H+ (R01975, EC 1.1.1.35). Catalysed by 3-hydroxyacyl-CoA dehydrogenase / enoyl-CoA hydratase / 3-hydroxybutyryl-CoA epimerase: CD934_03405.
- Acetoacetyl-CoA => Acetyl-CoA. 2 Acetyl-CoA <=> CoA + Acetoacetyl-CoA (R00238, EC 2.3.1.9). Catalysed by acetyl-CoA C-acetyltransferase: CD934_03410, CD934_10115, CD934_17755, CD934_19940.
- 5-Hydroxykynurenamine => 4,6-Dihydroxyquinoline. 5-Hydroxykynurenamine + H2O + Oxygen <=> 4,6-Dihydroxyquinoline + Ammonia + Hydrogen peroxide + H2O (R04908, EC 1.4.3.4). Catalysed by monoamine oxidase: CD934_15855.
- Serotonin => 5-Hydroxyindoleacetaldehyde. Serotonin + H2O + Oxygen <=> 5-Hydroxyindoleacetaldehyde + Ammonia + Hydrogen peroxide (R02908, EC 1.4.3.4). Catalysed by monoamine oxidase: CD934_15855.
- 5-Hydroxyindoleacetaldehyde => 5-Hydroxyindoleacetate. 5-Hydroxyindoleacetaldehyde + NAD+ + H2O <=> 5-Hydroxyindoleacetate + H+ + NADH (R04903, EC 1.2.1.3). Catalysed by aldehyde dehydrogenase (NAD+): CD934_12175, CD934_16800, CD934_27150.
- Tryptamine => Indole-3-acetaldehyde. Tryptamine + H2O + Oxygen <=> Indole-3-acetaldehyde + Ammonia + Hydrogen peroxide (R02173, EC 1.4.3.4). Catalysed by monoamine oxidase: CD934_15855.
